Protein homeostasis > ubiquitin-proteasome system > 26S proteasome > 19S regulatory particle > non-ATPase components > regulatory component RPN10
Utricularia gibba, MapMan bin assignment (PLAZA 5.0)

Identifier: 19.2.5.2.2.9
Parent bin: Protein homeostasis > ubiquitin-proteasome system > 26S proteasome > 19S regulatory particle > non-ATPase components

Genes assigned to this bin (1):
- unitig_699.g19706
